Pyridoxal 5'-phosphate salvage in Williamsia sterculiae

Class: Cofactor metabolism. Proteins placed by automatic annotation (unreviewed entries).

Sub-pathway: pyridoxal 5'-phosphate from pyridoxine 5'-phosphate
Step 1 of 1: pyridoxal 5'-phosphate synthase (EC 1.4.3.5). Genes: pdxH (SAMN05445060_3127, A0A1N7GVC9)
  pyridoxine 5'-phosphate + O2 = pyridoxal 5'-phosphate + H2O2 [RHEA:15149]
  pyridoxamine 5'-phosphate + O2 + H2O = pyridoxal 5'-phosphate + H2O2 + NH4(+) [RHEA:15817]
